L-tryptophan biosynthesis in Tindallia californiensis

Class: Amino-acid biosynthesis. Proteins placed by automatic annotation (unreviewed entries).

Sub-pathway: L-tryptophan from chorismate
Step 1 of 5: anthranilate synthase (EC 4.1.3.27). Genes: trpE (SAMN05192546_101182, A0A1H3IJ78)
  chorismate + L-glutamine = anthranilate + pyruvate + L-glutamate + H(+) [RHEA:21732]
Step 2 of 5: anthranilate phosphoribosyltransferase (EC 2.4.2.18). Genes: trpD (SAMN05192546_101180, A0A1H3IJ18)
  N-(5-phospho-beta-D-ribosyl)anthranilate + diphosphate = 5-phospho-alpha-D-ribose 1-diphosphate + anthranilate [RHEA:11768]
Step 3 of 5: phosphoribosylanthranilate isomerase (EC 5.3.1.24). Genes: trpF (SAMN05192546_101178, A0A1H3IJ95)
  N-(5-phospho-beta-D-ribosyl)anthranilate = 1-(2-carboxyphenylamino)-1-deoxy-D-ribulose 5-phosphate [RHEA:21540]
Step 4 of 5: indole-3-glycerol-phosphate synthase (EC 4.1.1.48). Genes: trpC (SAMN05192546_101179, A0A1H3ILW3)
  1-(2-carboxyphenylamino)-1-deoxy-D-ribulose 5-phosphate + H(+) = (1S,2R)-1-C-(indol-3-yl)glycerol 3-phosphate + CO2 + H2O [RHEA:23476]
Step 5 of 5: tryptophan synthase (EC 4.2.1.20). Genes: trpA (SAMN05192546_101176, A0A1H3IIN4), trpB (SAMN05192546_101177, A0A1H3IIZ0), trpB (SAMN05192546_104154, A0A1H3MJD3)
  (1S,2R)-1-C-(indol-3-yl)glycerol 3-phosphate + L-serine = D-glyceraldehyde 3-phosphate + L-tryptophan + H2O [RHEA:10532]
